L-valine biosynthesis in Fodinibius salipaludis

Class: Amino-acid biosynthesis. Proteins placed by automatic annotation (unreviewed entries).

Sub-pathway: L-valine from pyruvate
Step 4 of 4: branched-chain-amino-acid transaminase (EC 2.6.1.42). Genes: CK503_12295 (A0A2A2G9H4)
  L-isoleucine + 2-oxoglutarate = (S)-3-methyl-2-oxopentanoate + L-glutamate [RHEA:24801]
  L-leucine + 2-oxoglutarate = 4-methyl-2-oxopentanoate + L-glutamate [RHEA:18321]
  L-valine + 2-oxoglutarate = 3-methyl-2-oxobutanoate + L-glutamate [RHEA:24813]
